Organism: Candidatus Nitrosopumilus koreensis AR1. Proteins placed by automatic annotation (unreviewed entries).

Sub-pathway: CoA from (R)-pantothenate
Step 3 of 5: phosphopantothenoylcysteine decarboxylase (EC 4.1.1.36); phosphopantothenate--cysteine ligase (CTP) (EC 6.3.2.5). Genes: coaBC (NKOR_09140, K0B847)
  N-[(R)-4-phosphopantothenoyl]-L-cysteine + H(+) = (R)-4'-phosphopantetheine + CO2 [RHEA:16793]
  (R)-4'-phosphopantothenate + L-cysteine + CTP = N-[(R)-4-phosphopantothenoyl]-L-cysteine + CMP + diphosphate + H(+) [RHEA:19397]

Not placed at a step:
Member: 3-methyl-2-oxobutanoate hydroxymethyltransferase (EC 2.1.2.11). Genes: panB (NKOR_09135, K0B646)
  (6R)-5,10-methylene-5,6,7,8-tetrahydrofolate + 3-methyl-2-oxobutanoate + H2O = 2-dehydropantoate + (6S)-5,6,7,8-tetrahydrofolate [RHEA:11824]
Member: 4-phosphopantoate--beta-alanine ligase (EC 6.3.2.36). Genes: NKOR_09130 (K0B978)
  (R)-4-phosphopantoate + beta-alanine + ATP = (R)-4'-phosphopantothenate + AMP + diphosphate + H(+) [RHEA:27930]
Member: pantoate kinase (EC 2.7.1.169). Genes: NKOR_09125 (K0BB84)
  (R)-pantoate + ATP = (R)-4-phosphopantoate + ADP + H(+) [RHEA:28246]
Member: GTP-dependent dephospho-CoA kinase (EC 2.7.1.237). Genes: NKOR_06995 (K0B8F5)
  3'-dephospho-CoA + GTP = GDP + CoA + H(+) [RHEA:61156]

Pathway: coenzyme A biosynthesis (cofactor biosynthesis) in Candidatus Nitrosopumilus koreensis AR1.
